Organism: Erigeron canadensis
Source: MapMan bin assignment (PLAZA 5.0)

Genes assigned to this bin (4):
ECA234G1344, ECA248G1070, ECA246G2416, ECA240G4635

MapMan bin: Protein modification > phosphorylation > CMGC protein kinase superfamily > CK-II protein kinase heterodimer > regulatory subunit beta
Identifier: 18.4.3.9.2
Parent bin: Protein modification > phosphorylation > CMGC protein kinase superfamily > CK-II protein kinase heterodimer
